Clusters of the STRING functional association network
Organism: Citrus sinensis

Mixed, incl. PWWP domain, and Ubiquitin-binding WIYLD domain: A0A067D593, A0A067DAT4, A0A067DZS7, A0A067E143, A0A067EAP1, A0A067EQ93, A0A067EXP0, A0A067F2M0, A0A067FDL8, A0A067FRD6, A0A067FU49, A0A067G150, A0A067G1L1, A0A067GWL0, A0A067H667
Mixed, incl. PWWP domain containing protein PWWP2-like, and Protein POLAR-like: A0A067D593, A0A067DAT4, A0A067DZS7, A0A067EQ93, A0A067EXP0, A0A067FDL8, A0A067FRD6, A0A067GWL0
Mixed, incl. Ubiquitin-binding WIYLD domain, and Positive regulation of growth rate: A0A067F2M0, A0A067FU49, A0A067G150, A0A067G1L1, A0A067H667
Mixed, incl. PWWP domain containing protein PWWP2-like, and The fantastic four family: A0A067DNJ0, A0A067EI24, A0A067F0S8, A0A067FYK5, A0A067FZY0, A0A067GHR7
Mixed, incl. Protein of unknown function DUF3527, and DUF761-associated sequence motif: A0A067DKF4, A0A067EB10, A0A067EHT5, A0A067EZ65, A0A067FEP0, A0A067FM70, A0A067FRB8, A0A067FTG5, A0A067FVP3, A0A067FWN8, A0A067FZT8, A0A067G4B5
Mixed, incl. Regulation of monopolar cell growth, and E3 ubiquitin-protein ligase RFI2: A0A067EZ65, A0A067FEP0, A0A067FRB8, A0A067FVP3, A0A067FWN8, A0A067FZT8
Mixed, incl. Protein of unknown function DUF3527, and Transcription factor LHW-like: A0A067DKF4, A0A067EB10, A0A067EHT5, A0A067FM70, A0A067FTG5, A0A067G4B5
Mixed, incl. Methyl-CpG-binding domain-containing protein 8, and Protein of unknown function (DUF789): A0A067D423, A0A067D547, A0A067DBE0, A0A067DT06, A0A067E8N5, A0A067F771
Mostly uncharacterized, incl. VQ motif-containing protein 15/22, and COMM domain: A0A067D5N4, A0A067DDB3, A0A067DJC5, A0A067DNG9, A0A067DZ97, A0A067E1L3, A0A067E743, A0A067EAY9, A0A067EDZ7, A0A067EJX1, A0A067EKX4, A0A067EM70, A0A067EN37, A0A067ENC8, A0A067EQD0, A0A067EV63, A0A067F611, A0A067FHU9, A0A067FK92, A0A067FTQ5, A0A067G7S8, A0A067GB38, A0A067GB93, A0A067GGT6, A0A067GK16, A0A067HEI0
Mostly uncharacterized, incl. VQ motif-containing protein 15/22, and COMM domain: A0A067D5N4, A0A067DDB3, A0A067DNG9, A0A067E1L3, A0A067E743, A0A067EAY9, A0A067EDZ7, A0A067EJX1, A0A067EKX4, A0A067EM70, A0A067EN37, A0A067ENC8, A0A067EQD0, A0A067F611, A0A067FTQ5, A0A067G7S8, A0A067GB93, A0A067GGT6, A0A067HEI0
Mixed, incl. VQ motif-containing protein 15/22, and DNA-binding domain: A0A067D5N4, A0A067E743, A0A067EAY9, A0A067EJX1, A0A067EN37, A0A067ENC8, A0A067EQD0, A0A067F611, A0A067FTQ5, A0A067G7S8, A0A067GGT6, A0A067HEI0
Mixed, incl. DNA-binding domain, and Protein enhanced disease resistance 4-like: A0A067D5N4, A0A067E743, A0A067FTQ5, A0A067G7S8, A0A067GGT6, A0A067HEI0
Mixed, incl. AT4G37440-like, and Transcription factor LHW-like: A0A067DJC5, A0A067DZ97, A0A067EV63, A0A067FHU9, A0A067GB38, A0A067GK16
Carbonate dehydratase activity, and Zinc finger, RanBP2-type superfamily: A0A067DFN0, A0A067DRD9, A0A067DVL8, A0A067DZ48, A0A067E8I1, A0A067EPN8, A0A067ERR7, A0A067EVT9, A0A067F1B7, A0A067F2Y8, A0A067F6G6, A0A067FRU7, A0A067FSV2, A0A067G4N3, A0A067GDC1, A0A067GEZ3, A0A067GR45, A0A067H029, A0A067H4D4, A0A067HGN6
Mostly uncharacterized, incl. DUF761-associated sequence motif , and Low-temperature-induced 78kDa/65kDa: A0A067D6U6, A0A067DGM2, A0A067DKL6, A0A067DL02, A0A067DU17, A0A067E1C3, A0A067E439, A0A067ETW4, A0A067F5P5, A0A067F7P9, A0A067FA09, A0A067FCA6, A0A067FJI5, A0A067FNU3, A0A067FS89, A0A067FVJ6, A0A067G001, A0A067GAI3, A0A067GDL8, A0A067GLQ5, A0A067GMG3, A0A067GPM7, A0A067GV08, A0A067GW70, A0A067GWE3, A0A067GXI2, A0A067GXP3, A0A067H685, A0A067H6C3, A0A067HCG4
Mostly uncharacterized, incl. DUF761-associated sequence motif , and Membrane-associated kinase regulator 2/5: A0A067DGM2, A0A067E1C3, A0A067E439, A0A067FA09, A0A067FJI5, A0A067FNU3, A0A067FS89, A0A067FVJ6, A0A067GAI3, A0A067GDL8, A0A067GLQ5, A0A067GMG3, A0A067GPM7, A0A067GV08, A0A067GW70, A0A067GWE3, A0A067GXP3, A0A067H685, A0A067HCG4
Mostly uncharacterized, incl. Protein OBERON, and Plant specific eukaryotic initiation factor 4B: A0A067E1C3, A0A067FA09, A0A067FS89, A0A067FVJ6, A0A067GAI3, A0A067GDL8, A0A067GMG3, A0A067GV08, A0A067GW70, A0A067GWE3, A0A067GXP3, A0A067H685, A0A067HCG4
Mixed, incl. Plant specific eukaryotic initiation factor 4B, and Protein BIG GRAIN 1-like: A0A067E1C3, A0A067FS89, A0A067GAI3, A0A067GDL8, A0A067GMG3, A0A067GWE3, A0A067H685
Carbonate dehydratase activity, and BCP1 family: A0A067DZ48, A0A067E8I1, A0A067ERR7, A0A067F1B7, A0A067FRU7, A0A067FSV2, A0A067G4N3, A0A067GDC1, A0A067GR45, A0A067H029, A0A067H4D4, A0A067HGN6
Mixed, incl. Membrane-associated kinase regulator 2/5, and Probable zinc-ribbon domain: A0A067DGM2, A0A067E439, A0A067FJI5, A0A067FNU3, A0A067GLQ5
Mixed, incl. Low-temperature-induced 78kDa/65kDa, and Protein of unknown function DUF1635: A0A067D6U6, A0A067DL02, A0A067DU17, A0A067ETW4, A0A067F7P9, A0A067FCA6, A0A067G001, A0A067H6C3
Carbonic anhydrase, and Carbonic anhydrase, alpha-class: A0A067DZ48, A0A067E8I1, A0A067FRU7, A0A067FSV2, A0A067GR45
Mostly uncharacterized, incl. Domain of unknown function DUF4378, and FCS-Like Zinc finger 10/11: A0A067DFH5, A0A067DI51, A0A067DSA9, A0A067DZT6, A0A067E522, A0A067E7Y1, A0A067E9E8, A0A067EFN5, A0A067ENQ2, A0A067EWS8, A0A067F0G5, A0A067F266, A0A067F897, A0A067FCP6, A0A067FR08, A0A067G1A6, A0A067GAJ7, A0A067GBK8, A0A067GJY6, A0A067GPH3, A0A067GQI6, A0A067GWA4, A0A067H3Y0, A0A067H7Y7, A0A067HEU6
Mostly uncharacterized, incl. Protein WAVE-DAMPENED 2-like, and Regulation of monopolar cell growth: A0A067DSA9, A0A067E7Y1, A0A067ENQ2, A0A067EWS8, A0A067F0G5, A0A067F266, A0A067FCP6, A0A067FR08, A0A067GAJ7, A0A067GBK8, A0A067GJY6, A0A067GPH3, A0A067GQI6, A0A067H7Y7
Mixed, incl. Protein WAVE-DAMPENED 2-like, and Diacylglycerol metabolic process: A0A067DSA9, A0A067E7Y1, A0A067EWS8, A0A067F0G5, A0A067GBK8
Mixed, incl. Regulation of monopolar cell growth, and QWRF family: A0A067F266, A0A067FCP6, A0A067FR08, A0A067GPH3, A0A067H7Y7
Mostly uncharacterized, incl. FCS-Like Zinc finger 10/11, and Atos-like, conserved domain: A0A067DFH5, A0A067DI51, A0A067DZT6, A0A067E522, A0A067E9E8, A0A067EFN5, A0A067F897, A0A067G1A6, A0A067GWA4, A0A067H3Y0, A0A067HEU6
Mixed, incl. Atos-like, conserved domain, and Ceramidase activity: A0A067DFH5, A0A067DZT6, A0A067EFN5, A0A067G1A6, A0A067HEU6
Mixed, incl. Aluminum-activated malate transporter, and Zinc finger, C3HC-like: A0A067D5K7, A0A067E917, A0A067EKX1, A0A067ELA8, A0A067FSN0, A0A067G006, A0A067G731, A0A067GDI3, A0A067GIR0, A0A067GLS2, A0A067GM14, A0A067GZF9, A0A067H5L0
Mixed, incl. Syntaxin 6, N-terminal, and Protein of unknown function DUF863, plant: A0A067D5K7, A0A067EKX1, A0A067FSN0, A0A067GZF9, A0A067H5L0
Mixed, incl. Ovate protein family, C-terminal, and Wound-induced protein WI12: A0A067DE49, A0A067E0T9, A0A067E7E7, A0A067E832, A0A067EIM0, A0A067FBE7, A0A067FJN8, A0A067GGZ0, A0A067GTS1, A0A067GUE5, A0A067H139, A0A067H2M9
Mixed, incl. Wound-induced protein WI12, and Protein of unknown function DUF1685: A0A067E0T9, A0A067FBE7, A0A067FJN8, A0A067GTS1, A0A067GUE5, A0A067H2M9
Mixed, incl. GYF domain, and Eukaryotic initiation factor 4E: A0A067DSF6, A0A067DWN6, A0A067E7N5, A0A067EIJ2, A0A067FSU7, A0A067G9K4, A0A067HA48
CO/COL/TOC1, conserved site, and Transcription factor AIB/MYC-like: A0A067DP67, A0A067FEH7, A0A067FFM9, A0A067FND6, A0A067G0U1, A0A067G2N5, A0A067GDM6, A0A067GTW7
Mostly uncharacterized, incl. B3 domain-containing protein REM16-like, and Domain of unknown function DUF6469: DEMETER, A0A067DDL7, A0A067DF24, A0A067DFT9, A0A067DH89, A0A067DHW7, A0A067DN60, A0A067DR20, A0A067DV39, A0A067E1T1, A0A067E1T5, A0A067EBK3, A0A067EJ31, A0A067ERN5, A0A067EVA7, A0A067EZ91, A0A067F4J2, A0A067F4M3, SPEAR3, A0A067FGN8, A0A067FIZ8, A0A067FNN8, A0A067FVS8, A0A067FYG9, A0A067G1F5, A0A067G4G0, A0A067G7X2, A0A067G9Z3, A0A067GCK9, A0A067GI12, A0A067GNE4, A0A067GSK3, A0A067GX05, A0A067GYM1, A0A067H8Q6, A0A067HAJ6, A0A067HAU8
Mostly uncharacterized, incl. B3 domain-containing protein REM16-like, and Domain of unknown function DUF6469: A0A067DDL7, A0A067DF24, A0A067DFT9, A0A067DH89, A0A067DHW7, A0A067DN60, A0A067DR20, A0A067DV39, A0A067E1T1, A0A067EBK3, A0A067ERN5, A0A067EVA7, A0A067EZ91, A0A067F4J2, A0A067F4M3, A0A067FGN8, A0A067FIZ8, A0A067FNN8, A0A067FVS8, A0A067FYG9, A0A067G1F5, A0A067G7X2, A0A067G9Z3, A0A067GCK9, A0A067GI12, A0A067GNE4, A0A067GX05, A0A067GYM1, A0A067H8Q6, A0A067HAJ6, A0A067HAU8
Mixed, incl. B3 domain-containing protein REM16-like, and Domain of unknown function DUF6469: A0A067DDL7, A0A067DFT9, A0A067DH89, A0A067DHW7, A0A067DN60, A0A067DR20, A0A067DV39, A0A067EBK3, A0A067ERN5, A0A067EVA7, A0A067EZ91, A0A067FGN8, A0A067FIZ8, A0A067FNN8, A0A067FYG9, A0A067G1F5, A0A067G9Z3, A0A067GI12, A0A067GNE4, A0A067GX05, A0A067GYM1, A0A067H8Q6, A0A067HAJ6
Mixed, incl. B3 domain-containing protein REM16-like, and Domain of unknown function DUF6469: A0A067DDL7, A0A067DH89, A0A067DHW7, A0A067DN60, A0A067DR20, A0A067DV39, A0A067EBK3, A0A067ERN5, A0A067EVA7, A0A067FNN8, A0A067FYG9, A0A067G1F5, A0A067G9Z3, A0A067GI12, A0A067GNE4, A0A067GYM1, A0A067H8Q6, A0A067HAJ6
Mixed, incl. B3 domain-containing protein REM16-like, and Tify domain binding domain: A0A067DDL7, A0A067DH89, A0A067DHW7, A0A067DN60, A0A067EBK3, A0A067ERN5, A0A067FNN8, A0A067G1F5, A0A067G9Z3, A0A067GI12, A0A067H8Q6, A0A067HAJ6
Mixed, incl. Plant protein of unknown function (DUF868), and B3 domain-containing protein REM16-like: A0A067DDL7, A0A067DN60, A0A067G1F5, A0A067GI12, A0A067H8Q6
